One subsystem of EMBL GEMs Hymenobacter sedentarius DG5B, a genome-scale metabolic model of Hymenobacter sedentarius DG5B: 20 reactions and 25 genes.
The model file names no subsystems; reactions are grouped by the subsystem or pathway that their identifiers have in BiGG, VMH, KEGG or MetaCyc, so a group may be only a fragment of its pathway.

1. Alcohol dehydrogenase (ethanol, NADP), EC 1.1.1.1, 1.1.1.184, 1.1.1.2
   Ethanol + NADP+ ⇌ Acetaldehyde + H+ + NADPH  (cytosol)
   Genes: WP_068188794.1 or WP_068189705.1

2. Enolase, EC 4.2.1.11
   D-Glycerate 2-phosphate ⇌ H2O + Phosphoenolpyruvate  (cytosol)
   Genes: WP_068191761.1

3. Pyruvate kinase, EC 2.7.1.40
   ADP + H+ + Phosphoenolpyruvate → ATP + Pyruvate  (cytosol)
   Genes: WP_068188217.1 or WP_068188223.1

4. Pyruvate-ferredoxin oxidoreductase, EC 1.2.7.1, 1.2.7.11
   CoA + Pyruvate + 2 Oxidized ferredoxin → Acetyl-CoA + CO2 + H+ + 2 Reduced ferredoxin  (cytosol)

5. Phosphoenolpyruvate synthase, EC 2.7.9.2
   ATP + H2O + Pyruvate → AMP + 2 H+ + Phosphoenolpyruvate + Phosphate  (cytosol)
   Genes: WP_068196741.1

6. Glycine-cleavage complex, EC 1.8.1.4
   NAD+ + Dihydrolipolprotein → H+ + NADH + Lipoylprotein  (cytosol)
   Genes: WP_068188535.1 or WP_068191888.1

7. PEPCK re, EC 4.1.1.32
   GTP + Oxaloacetate → CO2 + GDP + Phosphoenolpyruvate  (cytosol)
   Genes: WP_068195413.1

8. Phosphoglycerate mutase, EC 5.4.2.12
   D-Glycerate 2-phosphate ⇌ 3-Phospho-D-glycerate  (cytosol)
   Genes: WP_068188332.1 or WP_068188372.1 or WP_068190002.1 or WP_099092896.1

9. Phosphoglycerate kinase, EC 2.7.2.3
   3-Phospho-D-glycerate + ATP ⇌ 3-Phospho-D-glyceroyl phosphate + ADP  (cytosol)
   Genes: WP_068196639.1

10. Glyceraldehyde-3-phosphate dehydrogenase, EC 1.2.1.59
   Glyceraldehyde 3-phosphate + NAD+ + Phosphate ⇌ 3-Phospho-D-glyceroyl phosphate + H+ + NADH  (cytosol)
   Genes: WP_068197077.1

11. Glyceraldehyde-3-phosphate dehydrogenase (NAD(P)+) (phosphorylating), EC 1.2.1.59
   3-Phospho-D-glyceroyl phosphate + H+ + NADPH → Glyceraldehyde 3-phosphate + NADP+ + Phosphate  (cytosol)
   Genes: WP_068197077.1

12. Fructose-bisphosphate aldolase, EC 4.1.2.13
   D-Fructose 1,6-bisphosphate ⇌ Dihydroxyacetone phosphate + Glyceraldehyde 3-phosphate  (cytosol)
   Genes: WP_068192042.1 or WP_068192393.1

13. Triose-phosphate isomerase, EC 5.3.1.1
   Dihydroxyacetone phosphate ⇌ Glyceraldehyde 3-phosphate  (cytosol)
   Genes: WP_068189165.1 or WP_068196639.1

14. Fructose-bisphosphatase, EC 3.1.3.11
   D-Fructose 1,6-bisphosphate + H2O → D-Fructose 6-phosphate + Phosphate  (cytosol)
   Genes: WP_068194407.1

15. Phosphofructokinase, EC 2.7.1.11
   ATP + D-Fructose 6-phosphate → ADP + D-Fructose 1,6-bisphosphate + H+  (cytosol)
   Genes: WP_068196384.1 or WP_068197353.1

16. 1,4-alpha-glucan branching enzyme (glycogen -> bglycogen), EC 2.4.1.18
   Glycogen → Branching glycogen  (cytosol)
   Genes: WP_068193454.1

17. Glycogen debranching enzyme (bglycogen -> glycogen), EC 2.4.1.18
   Branching glycogen → Glycogen  (cytosol)

18. Glycogen phosphorylase
   Glycogen + Phosphate → D-Glucose 1-phosphate  (cytosol)
   Genes: WP_068189964.1 or WP_068193454.1

19. Glucose-1-phosphate adenylyltransferase, EC 2.7.7.27
   ATP + D-Glucose 1-phosphate + H+ → ADPglucose + Diphosphate  (cytosol)

20. Glycogen synthase (ADPGlc), EC 2.4.1.21
   ADPglucose → ADP + Glycogen + H+  (cytosol)
   Genes: WP_068190302.1 or WP_068197752.1

Genes: WP_068188794.1, WP_068189705.1, WP_068191761.1, WP_068192042.1, WP_068192393.1, WP_068194407.1, WP_068197077.1, WP_068188535.1, WP_068191888.1, WP_068193454.1, WP_068189964.1, WP_068190302.1, WP_068197752.1, WP_068195413.1, WP_068196384.1, WP_068197353.1, WP_068196639.1, WP_068188332.1, WP_068188372.1, WP_068190002.1, WP_099092896.1, WP_068196741.1, WP_068188217.1, WP_068188223.1, WP_068189165.1

Subsystem: Glycolysis / Gluconeogenesis